A KEGG organism pathway
Organism: Embleya australiensis MST-111070
The steps and any description are KEGG's general ones. This genome's genes are matched to them by orthology.
Only part of this genome's gene assignments is listed here.

Reactions:
* D-Ribose 5-phosphate + D-Glyceraldehyde 3-phosphate + L-Glutamine => Pyridoxal phosphate. D-Ribose 5-phosphate + D-Glyceraldehyde 3-phosphate + L-Glutamine <=> Pyridoxal phosphate + L-Glutamate + 3 H2O + Orthophosphate (R10089, EC 4.3.3.6). Catalysed by pyridoxal 5'-phosphate synthase pdxS subunit: pdxS (ACMXN5_27400).

The pathway described above: Vitamin B6 metabolism - Embleya australiensis MST-111070
KEGG pathway eaus00750
Class: Metabolism > Metabolism of cofactors and vitamins
